N-acetylneuraminate metabolism in Microbispora bryophytorum

Class: Amino-sugar metabolism. Proteins placed by automatic annotation (unreviewed entries).

Member: N-acylneuraminate cytidylyltransferase (EC 2.7.7.43). Genes: GCM10011574_54390 (A0A8H9H3C7)
  an N-acylneuraminate + CTP = a CMP-N-acyl-beta-neuraminate + diphosphate [RHEA:11344]
